Organism: Pseudobacteroides cellulosolvens ATCC 35603 = DSM 2933. Proteins placed by automatic annotation (unreviewed entries).

Sub-pathway: acetyl-CoA from acetate
Step 1 of 2: acetate kinase (EC 2.7.2.1). Genes: ackA (Bccel_0374, A0A0L6JI09)
  acetate + ATP = acetyl phosphate + ADP [RHEA:11352]

Pathway: acetyl-CoA biosynthesis (metabolic intermediate biosynthesis) in Pseudobacteroides cellulosolvens ATCC 35603 = DSM 2933.
